Formaldehyde degradation in Fusarium graminearum PH-1

Class: One-carbon metabolism. Proteins placed by automatic annotation (unreviewed entries).

Sub-pathway: formate from formaldehyde (glutathione route)
Step 1 of 3: S-(hydroxymethyl)glutathione synthase (EC 4.4.1.22). Genes: FGRAMPH1_01T20441 (A0A0E0SML0)
  S-(hydroxymethyl)glutathione = glutathione + formaldehyde [RHEA:22488]
